Hydrogen sulfide biosynthesis in Fusarium subglutinans

Class: Sulfur metabolism. Proteins placed by automatic annotation (unreviewed entries).

Sub-pathway: sulfite from sulfate
Step 1 of 3: sulfate adenylyltransferase (EC 2.7.7.4); adenylyl-sulfate kinase (EC 2.7.1.25). Genes: MET3 (FSUBG_7646, A0A8H5PT26)
  sulfate + ATP + H(+) = adenosine 5'-phosphosulfate + diphosphate [RHEA:18133]
  adenosine 5'-phosphosulfate + ATP = 3'-phosphoadenylyl sulfate + ADP + H(+) [RHEA:24152]
Step 2 of 3: adenylyl-sulfate kinase (EC 2.7.1.25). Genes: FSUBG_7291 (A0A8H5PVQ7)
  adenosine 5'-phosphosulfate + ATP = 3'-phosphoadenylyl sulfate + ADP + H(+) [RHEA:24152]
